Organism: Peptoanaerobacter stomatis. Proteins placed by automatic annotation (unreviewed entries).

Sub-pathway: XMP from IMP
Step 1 of 1: IMP dehydrogenase (EC 1.1.1.205). Genes: guaB (HMPREF1143_1937, G9X1Y2)
  IMP + NAD(+) + H2O = XMP + NADH + H(+) [RHEA:11708]

Pathway: XMP biosynthesis via de novo pathway (purine metabolism) in Peptoanaerobacter stomatis.
